# Starch and sucrose metabolism - Spathaspora passalidarum
KEGG pathway spaa00500
Organism: Spathaspora passalidarum (Eukaryotes > Fungi > Ascomycetes > Pichiomycetes)
The steps and any description are KEGG's general ones. This genome's genes are matched to them by orthology.
Class: Metabolism > Carbohydrate metabolism

Glycogen biosynthesis, glucose-1P => glycogen/starch (module M00854, complete in this genome):
(1) D-Glucose 1-phosphate => UDP-glucose. UTP + D-Glucose 1-phosphate <=> Diphosphate + UDP-glucose (R00289, EC 2.7.7.9). Catalysed by UTP--glucose-1-phosphate uridylyltransferase: UGP1 (SPAPADRAFT_134841).
(2) UDP-glucose => Amylose. UDP-glucose + Amylose <=> UDP + Amylose (R00292, EC 2.4.1.11). Catalysed by glycogen synthase: SPAPADRAFT_59970; glycogenin: SPAPADRAFT_140797, SPAPADRAFT_63932.
(3) From the substrate of step 1: D-Glucose 1-phosphate => ADP-glucose. Reaction R00948. No gene is listed for this step.
(4) ADP-glucose => Amylose. Reaction R02421. No gene is listed for this step.
(5) Amylose <=> Starch (R02110, EC 2.4.1.18). Catalysed by 1,4-alpha-glucan branching enzyme: SPAPADRAFT_63457.

Glycogen degradation, glycogen => glucose-6P (module M00855, complete in this genome):
(1) Starch => D-Glucose 1-phosphate. Starch + Orthophosphate <=> Amylose + D-Glucose 1-phosphate (R02111, EC 2.4.1.1). Catalysed by glycogen phosphorylase: GPH1 (SPAPADRAFT_144470); glycogen debranching enzyme: SPAPADRAFT_132625.
(2) D-Glucose 1-phosphate <=> D-Glucose 6-phosphate (R08639, EC 5.4.2.2). Catalysed by phosphoglucomutase: PGM2 (SPAPADRAFT_59795), SPAPADRAFT_62449.

Further reactions:
D-Glucose => D-Glucose 6-phosphate. ATP + D-Glucose <=> ADP + D-Glucose 6-phosphate (R00299, EC 2.7.1.1). Catalysed by hexokinase: GLK1 (SPAPADRAFT_59383), SPAPADRAFT_59652, SPAPADRAFT_61748.
alpha,alpha-Trehalose => D-Glucose. alpha,alpha-Trehalose + H2O <=> 2 D-Glucose (R00010, EC 3.2.1.28). Catalysed by alpha,alpha-trehalase: SPAPADRAFT_70652.
D-Glucose 6-phosphate <=> D-Fructose 6-phosphate (R00771, EC 5.3.1.9). Catalysed by glucose-6-phosphate isomerase: SPAPADRAFT_59465.
UDP-glucose + D-Glucose 6-phosphate => alpha,alpha'-Trehalose 6-phosphate. UDP-glucose + alpha-D-Glucose 6-phosphate <=> UDP + alpha,alpha'-Trehalose 6-phosphate (R02737, EC 2.4.1.15). Catalysed by trehalose 6-phosphate synthase: TPS1 (SPAPADRAFT_59519); trehalose 6-phosphate synthase/phosphatase: TPS2 (SPAPADRAFT_132747).
alpha,alpha'-Trehalose 6-phosphate => alpha,alpha-Trehalose. alpha,alpha'-Trehalose 6-phosphate + H2O <=> alpha,alpha-Trehalose + Orthophosphate (R02778, EC 3.1.3.12). Catalysed by trehalose 6-phosphate synthase/phosphatase: TPS2.
Cellobiose => D-Glucose. Cellobiose + H2O <=> 2 D-Glucose (R00306, EC 3.2.1.21). Catalysed by beta-glucosidase: BGL2 (SPAPADRAFT_141816), SPAPADRAFT_48884, BGL7 (SPAPADRAFT_55707), BGL5 (SPAPADRAFT_57697), BGL6 (SPAPADRAFT_58631).
Cellodextrin => Cellobiose + D-Glucose. Cellodextrin + (n-2) H2O <=> (n-2) D-Glucose + Cellobiose (R02887, EC 3.2.1.21). Catalysed by beta-glucosidase: BGL2, SPAPADRAFT_48884, BGL7, BGL5, BGL6.
Starch => D-Glucose. Starch + H2O <=> D-Glucose + Starch (R01790, EC 3.2.1.3). Catalysed by glucoamylase: SPAPADRAFT_56230.
Maltose => D-Glucose. Maltose + H2O <=> 2 D-Glucose (R00028, EC 3.2.1.20). Catalysed by alpha-glucosidase: SPAPADRAFT_139122, MAL9 (SPAPADRAFT_59047).
Dextrin => D-Glucose. Dextrin + H2O <=> D-Glucose + Dextrin (R01791, EC 3.2.1.10, 3.2.1.3). Catalysed by glucoamylase: SPAPADRAFT_56230; oligo-1,6-glucosidase: MAL6 (SPAPADRAFT_57794), MAL9.
Sucrose => D-Glucose + D-Fructose. Sucrose + H2O <=> D-Fructose + D-Glucose (R00801, EC 3.2.1.10, 3.2.1.20). Catalysed by oligo-1,6-glucosidase: MAL6, MAL9; alpha-glucosidase: SPAPADRAFT_139122, MAL9.
D-Fructose => D-Fructose 6-phosphate. ATP + D-Fructose <=> ADP + D-Fructose 6-phosphate (R00760, EC 2.7.1.1). Catalysed by hexokinase: GLK1, SPAPADRAFT_59652, SPAPADRAFT_61748.
Isomaltose => D-Glucose. Isomaltose + H2O <=> alpha-D-Glucose + D-Glucose (R01718, EC 3.2.1.10). Catalysed by oligo-1,6-glucosidase: MAL6, MAL9.
UDP-glucose => 1,3-beta-D-Glucan. UDP-glucose + 1,3-beta-D-Glucan <=> UDP + 1,3-beta-D-Glucan (R03118, EC 2.4.1.34). Catalysed by 1,3-beta-glucan synthase: GLS3 (SPAPADRAFT_144914), GLS1 (SPAPADRAFT_145419), GLS2 (SPAPADRAFT_54663).
1,3-beta-D-Glucan => D-Glucose. 1,3-beta-D-Glucan + H2O <=> D-Glucose + 1,3-beta-D-Glucan (R00308, EC 3.2.1.58). Catalysed by glucan 1,3-beta-glucosidase: SPAPADRAFT_136644, SPAPADRAFT_57868, SPAPADRAFT_58016, SPAPADRAFT_58624.
beta-D-Glucoside => D-Glucose. beta-D-Glucoside + H2O <=> D-Glucose + ROH (R03527, EC 3.2.1.21). Catalysed by beta-glucosidase: BGL2, SPAPADRAFT_48884, BGL7, BGL5, BGL6.

Other genes on the map:
TPS3 (SPAPADRAFT_70708): hypothetical protein [K22337]

Compounds on the reference map, across all species:
UDP-glucose; D-Glucose; D-Fructose 6-phosphate; Sucrose; D-Glucose 6-phosphate; D-Fructose; D-Glucose 1-phosphate; Cellobiose; Maltose; Isomaltose; Starch; Dextran; GDP-glucose; ADP-glucose; CDP-glucose; beta-D-Glucose 1-phosphate; alpha,alpha'-Trehalose 6-phosphate; Amylose; Dextrin; Cellulose; beta-D-Glucoside; 1,3-beta-D-Glucan; Cyclomaltodextrin; alpha,alpha-Trehalose; alpha-D-Glucose 1,6-bisphosphate; Levanbiose; Cellodextrin; Maltodextrin; Sucrose 6'-phosphate; Maltose 6'-phosphate; (2,1-beta-D-Fructosyl)n; 6-Phospho-beta-D-glucosyl-(1,4)-D-glucose; 3-Ketosucrose; Levan; 1-alpha-D-[(1->4)-alpha-D-Glucosyl](n-1)-alpha-D-glucopyranoside; Sucrose 6-phosphate; alpha-Maltose 1-phosphate

Modules complete in this genome:
Glycogen degradation, glycogen => glucose-6P (M00855)
Glycogen biosynthesis, glucose-1P => glycogen/starch (M00854)

Related pathways:
Glycolysis / Gluconeogenesis; Amino sugar and nucleotide sugar metabolism
